Organism: Gossypium hirsutum
Source: MapMan bin assignment (PLAZA 5.0)

Scaffold component (2):
Gohir.A03G209000, Gohir.D02G230700

Component OHP1 (4):
Gohir.D04G102600, Gohir.A04G065200, Gohir.A07G012100, Gohir.D07G011900

Component OHP2 (3):
Gohir.D02G068600, Gohir.A05G246000, Gohir.D05G247500

MapMan bin: Photosynthesis > photophosphorylation > photosystem II > assembly > HCF244-OHP assembly factor complex
Identifier: 1.1.1.3.7
Parent bin: Photosynthesis > photophosphorylation > photosystem II > assembly
Child terms with annotated genes: Photosynthesis > photophosphorylation > photosystem II > assembly > HCF244-OHP assembly factor complex > scaffold component HCF244 (2); Photosynthesis > photophosphorylation > photosystem II > assembly > HCF244-OHP assembly factor complex > component OHP1 (4); Photosynthesis > photophosphorylation > photosystem II > assembly > HCF244-OHP assembly factor complex > component OHP2 (3)
